A KEGG organism pathway
Organism: Nocardia yunnanensis (Prokaryotes > Bacteria > Actinomycetota > Nocardia)
Projected from a reference pathway through KEGG orthologs, so not all of it need apply to this organism.

[Genes]
- D7D52_13275: peptidylprolyl isomerase [K03767; EC 5.2.1.8]

Name of this pathway: Viral life cycle - HIV-1 - Nocardia yunnanensis
KEGG pathway nyu03250
Class: Genetic Information Processing > Information processing in viruses
